Pathway: Oxidative phosphorylation - Caloenas nicobarica (Nicobar pigeon)
KEGG pathway cnic00190
Organism: Caloenas nicobarica (Nicobar pigeon) (Eukaryotes > Animals > Birds > other Neoaves)
Derived from the reference map by orthology, which does not show that the pathway is active here.
Only part of this genome's gene assignments is listed here.
Class: Metabolism > Energy metabolism

Reactions
  Succinate + Quinone => Fumarate + Hydroquinone. Quinone + Succinate <=> Hydroquinone + Fumarate (R02164, EC 1.3.5.1). Catalysed by succinate dehydrogenase (ubiquinone) flavoprotein subunit: SDHA (135984920); succinate dehydrogenase (ubiquinone) iron-sulfur subunit: SDHB (135997492); succinate dehydrogenase (ubiquinone) cytochrome b560 subunit: SDHC (136000217); succinate dehydrogenase (ubiquinone) membrane anchor subunit: SDHD (135998868).
  Ubiquinone + NADH + H+ => Ubiquinol + NAD+. Ubiquinone + NADH + H+ + 4 H+ <=> Ubiquinol + NAD+ + 4 H+ (R11945, EC 7.1.1.2). Catalysed by NADH dehydrogenase (ubiquinone) Fe-S protein 1: NDUFS1 (135989987); NADH dehydrogenase (ubiquinone) Fe-S protein 2: NDUFS2 (136000190); NADH dehydrogenase (ubiquinone) Fe-S protein 3: NDUFS3 (135989106); NADH dehydrogenase (ubiquinone) Fe-S protein 7: NDUFS7 (135999098); NADH dehydrogenase (ubiquinone) Fe-S protein 8: NDUFS8 (135989455); NADH dehydrogenase (ubiquinone) flavoprotein 1: NDUFV1 (135989535); NADH dehydrogenase (ubiquinone) flavoprotein 2: NDUFV2 (135985652).
  Ubiquinone + Succinate <=> Ubiquinol + Fumarate (R13223, EC 1.3.5.1). Catalysed by succinate dehydrogenase (ubiquinone) flavoprotein subunit: SDHA; succinate dehydrogenase (ubiquinone) iron-sulfur subunit: SDHB.

Other genes on the map
  135992026: ubiquinol-cytochrome c reductase iron-sulfur subunit [K00411; EC 7.1.1.8]
  135985640: ubiquinol-cytochrome c reductase cytochrome c1 subunit [K00413]
  135993117: ubiquinol-cytochrome c reductase core subunit 1 [K00414]
  135994197: ubiquinol-cytochrome c reductase core subunit 2 [K00415]
  136001957: ubiquinol-cytochrome c reductase subunit 6 [K00416]
  135993965: ubiquinol-cytochrome c reductase subunit 8 [K00418]
  135995214: ubiquinol-cytochrome c reductase subunit 9 [K00419]
  135999128: ubiquinol-cytochrome c reductase subunit 10 [K00420]
  PPA2 (135988312): inorganic pyrophosphatase [K01507; EC 3.6.1.1]
  PPA1 (135990866): inorganic pyrophosphatase [K01507; EC 3.6.1.1]
  ATP4A (136000746): H+/K+-exchanging ATPase subunit alpha [K01542; EC 7.2.2.19]
  ATP4B (136003257): H+/K+-exchanging ATPase subunit beta [K01543; EC 7.2.2.19]
  ATP12A (135998726): non-gastric H+/K+-exchanging ATPase [K01544; EC 7.2.2.19]
  ATP5PB (135997093): F-type H+-transporting ATPase subunit b [K02127]
  ATP5MC3 (135990244): F-type H+-transporting ATPase subunit c [K02128]
  ATP5MC1 (135997891): F-type H+-transporting ATPase subunit c [K02128]
  ATP5MC2 (136000539): F-type H+-transporting ATPase subunit c [K02128]
  ATP5ME (136002585): F-type H+-transporting ATPase subunit e [K02129]
  ATP5MF (135994256): F-type H+-transporting ATPase subunit f [K02130]
  ATP5PF (135996837): F-type H+-transporting ATPase subunit 6 [K02131]
  ATP5F1A (136001669): F-type H+-transporting ATPase subunit alpha [K02132]
  ATP5F1B (136000560): F-type H+-transporting ATPase subunit beta [K02133; EC 7.1.2.2]
  ATP5F1D (135999097): F-type H+-transporting ATPase subunit delta [K02134]
  ATP5F1E (135994868): F-type H+-transporting ATPase subunit epsilon [K02135]
  ATP5F1C (135991566): F-type H+-transporting ATPase subunit gamma [K02136]
  ATP5PO (135996774): F-type H+-transporting ATPase subunit O [K02137]
  ATP5PD (135996125): F-type H+-transporting ATPase subunit d [K02138]
  ATP5MG (135998845): F-type H+-transporting ATPase subunit g [K02140]
  ATP6V1H (135985395): V-type H+-transporting ATPase subunit H [K02144]
  ATP6V1A (135990696): V-type H+-transporting ATPase subunit A [K02145; EC 7.1.2.2]
  136000187: V-type H+-transporting ATPase subunit A [K02145; EC 7.1.2.2]
  ATP6V0D2 (135985894): V-type H+-transporting ATPase subunit d [K02146]
  ATP6V0D1 (135992021): V-type H+-transporting ATPase subunit d [K02146]
  ATP6V1B1 (135988157): V-type H+-transporting ATPase subunit B [K02147]
  ATP6V1B2 (135998362): V-type H+-transporting ATPase subunit B [K02147]
  ATP6V1C1 (135985370): V-type H+-transporting ATPase subunit C [K02148]
  ATP6V1C2 (135987332): V-type H+-transporting ATPase subunit C [K02148]
  ATP6V1D (135989242): V-type H+-transporting ATPase subunit D [K02149]
  ATP6V1E1 (135994277): V-type H+-transporting ATPase subunit E [K02150]
  ATP6V1G1 (135996524): V-type H+-transporting ATPase subunit G [K02152]
  ATP6V1G3 (136001952): V-type H+-transporting ATPase subunit G [K02152]
  ATP6V0E2 (135990834): V-type H+-transporting ATPase subunit e [K02153]
  ATP6V0E1 (135994120): V-type H+-transporting ATPase subunit e [K02153]
  ATP6V0A4 (135984582): V-type H+-transporting ATPase subunit a [K02154]
  TCIRG1 (135989939): V-type H+-transporting ATPase subunit a [K02154]
  ATP6V0A2 (135995108): V-type H+-transporting ATPase subunit a [K02154]
  ATP6V0A1 (135998127): V-type H+-transporting ATPase subunit a [K02154]
  ATP6V0C (135994364): V-type H+-transporting ATPase 16kDa proteolipid subunit [K02155]
  135996288: heme o synthase [K02257; EC 2.5.1.141]
  135996114: cytochrome c oxidase assembly protein subunit 11 [K02258]
  COX15 (135990832): heme a synthase [K02259; EC 1.17.99.9]
  135995525: cytochrome c oxidase assembly protein subunit 17 [K02260]
  135992177: cytochrome c oxidase subunit 4 [K02263]
  135992752: cytochrome c oxidase subunit 5a [K02264]
  135998526: cytochrome c oxidase subunit 5b [K02265]
  136000724: cytochrome c oxidase subunit 6b [K02267]
  135985490: cytochrome c oxidase subunit 6c [K02268]
  135993548: cytochrome c oxidase subunit 7b [K02271]
  136002287: cytochrome c oxidase subunit 7c [K02272]
  ATP6V0B (136002043): V-type H+-transporting ATPase 21kDa proteolipid subunit [K03661]
  ATP6AP1 (135997315): V-type H+-transporting ATPase S1 subunit [K03662]
  NDUFS4 (136001893): NADH dehydrogenase (ubiquinone) Fe-S protein 4 [K03937]
  NDUFS5 (135997778): NADH dehydrogenase (ubiquinone) Fe-S protein 5 [K03938]
  NDUFS6 (135986172): NADH dehydrogenase (ubiquinone) Fe-S protein 6 [K03939]
  NDUFV3 (135985094): NADH dehydrogenase (ubiquinone) flavoprotein 3 [K03944]
  NDUFA1 (135993466): NADH dehydrogenase (ubiquinone) 1 alpha subcomplex subunit 1 [K03945]
  NDUFA2 (135994060): NADH dehydrogenase (ubiquinone) 1 alpha subcomplex subunit 2 [K03946]
  COXFA4 (135985527): NADH dehydrogenase (ubiquinone) 1 alpha subcomplex subunit 4 [K03948]
  COXFA4L2 (136000565): NADH dehydrogenase (ubiquinone) 1 alpha subcomplex subunit 4 [K03948]
  NDUFA5 (135990584): NADH dehydrogenase (ubiquinone) 1 alpha subcomplex subunit 5 [K03949]
  NDUFA6 (136002135): NADH dehydrogenase (ubiquinone) 1 alpha subcomplex subunit 6 [K03950]
  NDUFA7 (135998968): NADH dehydrogenase (ubiquinone) 1 alpha subcomplex subunit 7 [K03951]
  NDUFA8 (135996562): NADH dehydrogenase (ubiquinone) 1 alpha subcomplex subunit 8 [K03952]
  NDUFA9 (135987233): NADH dehydrogenase (ubiquinone) 1 alpha subcomplex subunit 9 [K03953]
  NDUFA10 (135990407): NADH dehydrogenase (ubiquinone) 1 alpha subcomplex subunit 10 [K03954]
  NDUFAB1 (135994412): NADH dehydrogenase (ubiquinone) 1 alpha/beta subcomplex 1, acyl-carrier protein [K03955]
  NDUFA11 (135999049): NADH dehydrogenase (ubiquinone) 1 alpha subcomplex subunit 11 [K03956]
  NDUFB1 (135989438): NADH dehydrogenase (ubiquinone) 1 beta subcomplex subunit 1 [K03957]
  NDUFB2 (136003125): NADH dehydrogenase (ubiquinone) 1 beta subcomplex subunit 2 [K03958]
  NDUFB3 (135990350): NADH dehydrogenase (ubiquinone) 1 beta subcomplex subunit 3 [K03959]
  NDUFB4 (135988217): NADH dehydrogenase (ubiquinone) 1 beta subcomplex subunit 4 [K03960]
  NDUFB5 (135991755): NADH dehydrogenase (ubiquinone) 1 beta subcomplex subunit 5 [K03961]
  NDUFB6 (135994370): NADH dehydrogenase (ubiquinone) 1 beta subcomplex subunit 6 [K03962]
  NDUFB7 (136000998): NADH dehydrogenase (ubiquinone) 1 beta subcomplex subunit 7 [K03963]
  NDUFB8 (135990863): NADH dehydrogenase (ubiquinone) 1 beta subcomplex subunit 8 [K03964]
  NDUFB9 (135984796): NADH dehydrogenase (ubiquinone) 1 beta subcomplex subunit 9 [K03965]
  NDUFB10 (135994388): NADH dehydrogenase (ubiquinone) 1 beta subcomplex subunit 10 [K03966]
  NDUFC1 (135987937): NADH dehydrogenase (ubiquinone) 1 subunit C1 [K03967]
  NDUFC2 (135996028): NADH dehydrogenase (ubiquinone) 1 subunit C2 [K03968]
  135985365: cytochrome c [K08738]
  NDUFB11 (135999731): NADH dehydrogenase (ubiquinone) 1 beta subcomplex subunit 11 [K11351]
  NDUFA12 (135984532): NADH dehydrogenase (ubiquinone) 1 alpha subcomplex subunit 12 [K11352]
  NDUFA13 (135999130): NADH dehydrogenase (ubiquinone) 1 alpha subcomplex subunit 13 [K11353]

Modules complete in this genome
  NADH dehydrogenase (ubiquinone) Fe-S protein/flavoprotein complex, mitochondria (M00143)
  NADH dehydrogenase (ubiquinone) 1 beta subcomplex (M00147)
  Succinate dehydrogenase (ubiquinone) (M00148)
